A KEGG organism pathway
Organism: Corynebacterium humireducens (Prokaryotes > Bacteria > Actinomycetota > Corynebacterium)
Projected from a reference pathway through KEGG orthologs, so not all of it need apply to this organism.

## Genes
* B842_04270: transcription-repair coupling factor [K03723; EC 5.6.2.4]
* uvrA (B842_06145): excinuclease ABC subunit A [K03701]
* B842_06115: excinuclease ABC subunit B [K03702]
* uvrC (B842_07055): excinuclease ABC subunit C [K03703]
* B842_02930: hypothetical protein [K03657; EC 5.6.2.4]
* B842_02945: ATP-dependent DNA helicase [K03657; EC 5.6.2.4]
* B842_03640: ATP-dependent DNA helicase [K03657; EC 5.6.2.4]
* B842_06015: DNA polymerase I [K02335; EC 2.7.7.7]
* ligA (B842_05600): NAD-dependent DNA ligase LigA [K01972; EC 6.5.1.2]
* B842_03105: DNA helicase [K10843; EC 5.6.2.4]

This pathway is Nucleotide excision repair - Corynebacterium humireducens.
KEGG pathway chm03420
Class: Genetic Information Processing > Replication and repair
